Glycerolipid metabolism - Methylacidiphilum caldifontis
KEGG pathway mcao00561
Organism: Methylacidiphilum caldifontis (Prokaryotes > Bacteria > Verrucomicrobiota > Methylacidiphilum)
Projected from a reference pathway through KEGG orthologs, so not all of it need apply to this organism.
Class: Metabolism > Lipid metabolism

Reactions:
  1-Acyl-sn-glycerol 3-phosphate => Phosphatidate. Phosphatidate + CoA <=> 1-Acyl-sn-glycerol 3-phosphate + Acyl-CoA (R02241, EC 2.3.1.51). Catalysed by 1-acyl-sn-glycerol-3-phosphate acyltransferase: IT6_01445, IT6_09745.
  Glycerol => sn-Glycerol 3-phosphate. ATP + Glycerol <=> ADP + sn-Glycerol 3-phosphate (R00847, EC 2.7.1.30). Catalysed by glycerol kinase: glpK (IT6_08905).
  Acyl phosphate + sn-Glycerol 3-phosphate => 1-Acyl-sn-glycerol 3-phosphate. Acyl phosphate + sn-Glycerol 3-phosphate <=> 1-Acyl-sn-glycerol 3-phosphate + Orthophosphate (R12241, EC 2.3.1.275). Catalysed by acyl phosphate:glycerol-3-phosphate acyltransferase: plsY (IT6_07180).
  1,2-Diacyl-sn-glycerol => 3-D-Glucosyl-1,2-diacylglycerol. UDP-glucose + 1,2-Diacyl-sn-glycerol <=> UDP + 3-D-Glucosyl-1,2-diacylglycerol (R02689, EC 2.4.1.315). Catalysed by processive 1,2-diacylglycerol beta-glucosyltransferase: IT6_01860.
  3-D-Glucosyl-1,2-diacylglycerol => Diglucosyldiacylglycerol. 3-D-Glucosyl-1,2-diacylglycerol + UDP-glucose <=> Diglucosyldiacylglycerol + UDP (R04377, EC 2.4.1.315). Catalysed by processive 1,2-diacylglycerol beta-glucosyltransferase: IT6_01860.
  Acyl-[acyl-carrier protein] => Acyl phosphate. Acyl-[acyl-carrier protein] + Orthophosphate <=> Acyl phosphate + Acyl-carrier protein (R12240, EC 2.3.1.274). Catalysed by phosphate acyltransferase: plsX (IT6_00775).
